One subsystem of EMBL GEMs Erythrobacter gangjinensis CGMCC1 15024, a genome-scale metabolic model of Erythrobacter gangjinensis CGMCC1 15024: 5 reactions and 4 genes.
The model file names no subsystems; reactions are grouped by the subsystem or pathway that their identifiers have in BiGG, VMH, KEGG or MetaCyc, so a group may be only a fragment of its pathway.

1. 4 Hydroxyphenylpyruvateoxygen oxidoreductase, EC 1.13.11.27
   3-(4-Hydroxyphenyl)pyruvate + O2 -> CO2 + Homogentisate  (cytosol)
   Genes: WP_047005795.1

2. Homogentisateoxygen 1 2 oxidoreductase  decyclizing, EC 1.13.11.5
   O2 + Homogentisate -> H+ + 4 Maleylacetoacetate  (cytosol)
   Genes: WP_047007397.1

3. Maleylacetoacetate isomerase, EC 5.2.1.2
   4 Maleylacetoacetate -> 4 Fumarylacetoacetate  (cytosol)
   Genes: WP_047007699.1

4. Fumarylacetoacetase, EC 3.7.1.2
   H2O + 4 Fumarylacetoacetate -> Acetoacetate + Fumarate + H+  (cytosol)
   Genes: WP_047007398.1

5. 5 carboxy 2 oxohept 3 enedioate decarboxylation
   H+ + 5-Carboxy-2-oxohept-3-enedioate -> CO2 + 2-Hydroxyhepta-2-4-dienedioate  (cytosol)

Subsystem: Tyrosine metabolism